A KEGG organism pathway
Organism: Enterococcus hirae (Prokaryotes > Bacteria > Bacilli > Enterococcus)
Genes are placed on KEGG's reference pathway by orthology. The organism may not use every step.

## Reaction sequence 1 (genes listed for only part of it)
1. Ammonia => L-Glutamine. ATP + L-Glutamate + Ammonia <=> ADP + Orthophosphate + L-Glutamine (R00253, EC 6.3.1.2). Catalysed by glutamine synthetase: EHR_07850.
2. L-Glutamine => Carbamoyl phosphate. 2 ATP + L-Glutamine + HCO3- + H2O <=> 2 ADP + Orthophosphate + L-Glutamate + Carbamoyl phosphate (R00575, EC 6.3.5.5). Catalysed by carbamoyl-phosphate synthase large subunit: carB (EHR_12115); carbamoyl-phosphate synthase small subunit: EHR_12120.
3. Carbamoyl phosphate => L-Citrulline. Carbamoyl phosphate + L-Ornithine <=> Orthophosphate + L-Citrulline (R01398, EC 2.1.3.3). Catalysed by ornithine carbamoyltransferase: EHR_10225.
4. L-Citrulline => N-(L-Arginino)succinate. Reaction R01954. No gene is listed for this step.
5. N-(L-Arginino)succinate => L-Arginine. Reaction R01086. No gene is listed for this step.
6. L-Arginine => CO2 + Ammonia. Reaction R13308. No gene is listed for this step.

## Further reactions
- Ammonia <=> Carbamoyl phosphate. ATP + Ammonia + HCO3- <=> ADP + Carbamoyl phosphate + H2O (R00150, EC 2.7.2.2). Catalysed by carbamate kinase: EHR_10230.
- L-Arginine <=> L-Citrulline. L-Arginine + H2O <=> L-Citrulline + Ammonia (R00552, EC 3.5.3.6). Catalysed by arginine deiminase: EHR_10220.
- L-Glutamine => Ammonia. L-Glutamine + H2O <=> L-Glutamate + Ammonia (R00256, EC 3.5.1.2, 6.3.5.5). Catalysed by glutaminase: EHR_01360; carbamoyl-phosphate synthase large subunit: carB; carbamoyl-phosphate synthase small subunit: EHR_12120; phosphoribosylformylglycinamidine synthase subunit PurQ / glutaminase: EHR_12930.
- 2-Oxoglutarate => L-Glutamate. L-Alanine + 2-Oxoglutarate <=> Pyruvate + L-Glutamate (R00258, EC 2.6.1.2). Catalysed by alanine-synthesizing transaminase: EHR_13125.

This pathway is Arginine biosynthesis - Enterococcus hirae.
KEGG pathway ehr00220
Class: Metabolism > Amino acid metabolism
